RNA degradation - Aotus nancymaae (Ma's night monkey)
KEGG pathway anan03018
Organism: Aotus nancymaae (Ma's night monkey) (Eukaryotes > Animals > Mammals > Primates)
Derived from the reference map by orthology, which does not show that the pathway is active here.
Class: Genetic Information Processing > Folding, sorting and degradation

The correct processing, quality control and turnover of cellular RNA molecules are critical to many aspects in the expression of genetic information. In eukaryotes, two major pathways of mRNA decay exist and both pathways are initiated by poly(A) shortening of the mRNA. In the 5' to 3' pathway, this is followed by decapping which then permits the 5' to 3' exonucleolytic degradation of transcripts. In the 3' to 5' pathway, the exosome, a large multisubunit complex, plays a key role. The exosome exists in archaeal cells, too. In bacteria, endoribonuclease E, a key enzyme involved in RNA decay and processing, organizes a protein complex called degradosome. RNase E or R interacts with the phosphate-dependent exoribonuclease polynucleotide phosphorylase, DEAD-box helicases, and additional factors in the RNA-degrading complex.

Interactions and regulation (reference wiring, genes placed by orthology):
- Key: -> activation, -| inhibition, => induced expression, =| repressed expression, --- binding, -+- dissociation, ..> indirect effect, -/- lost interaction, ... state change.
- PAN2 --- PAN3/135277719 [PAN3]
- PABPC4 group (PABPC4, PABPC4L, PABPC1, PABPC5, PABPC1L, 105704773 [PABPC], 105711402 [PABPC], 105727630 [PABPC], 110568733 [PABPC], 110568781 [PABPC], 135273820 [PABPC], 135273821 [PABPC]) --- BTG3 group (BTG3, BTG2, TOB1, BTG1, BTG4, TOB2)
- PABPC4 group -> PAN3/135277719 [PAN3] (binding/association)
- PABPC4 group -> CNOT7/CNOT8

Genes:
- 105704773: polyadenylate-binding protein 4-like [K13126]
- CNOT7 (105705367): CCR4-NOT transcription complex subunit 7 [K12581]
- CNOT10 (105705642): CCR4-NOT transcription complex subunit 10 [K12607]
- LSM7 (105705911): U6 snRNA-associated Sm-like protein LSm7 [K12626]
- LSM2 (105706361): U6 snRNA-associated Sm-like protein LSm2 [K12621]
- SKIC2 (105706372): superkiller complex protein 2 [K12599; EC 5.6.2.6]
- XRN1 (105706526): 5'-3' exoribonuclease 1 isoform X7 [K12618; EC 3.1.13.-]
- DHX36 (105706583): ATP-dependent DNA/RNA helicase DHX36 [K14442; EC 5.6.2.6]
- EXOSC6 (105706745): exosome complex component MTR3 [K12587]
- PABPC4 (105708012): polyadenylate-binding protein 4 isoform X1 [K13126]
- EXOSC1 (105708152): exosome complex component CSL4 isoform X1 [K07573]
- CNOT2 (105709439): CCR4-NOT transcription complex subunit 2 isoform X1 [K12605]
- 105709464: 6-phosphofructokinase 1 [K00850; EC 2.7.1.11]
- DIS3 (105710492): exosome complex exonuclease RRP44 isoform X1 [K12585; EC 3.1.13.-]
- PABPC4L (105710750): polyadenylate-binding protein 4-like [K13126]
- LSM4 (105711032): U6 snRNA-associated Sm-like protein LSm4 [K12623]
- 105711402: polyadenylate-binding protein 1-like 2 [K13126]
- PFKL (105711768): ATP-dependent 6-phosphofructokinase, liver type [K00850; EC 2.7.1.11]
- BTG3 (105711846): protein BTG3 isoform X1 [K14443]
- 105712469: U6 snRNA-associated Sm-like protein LSm3 [K12622]
- CNOT9 (105712813): CCR4-NOT transcription complex subunit 9 isoform X1 [K12606]
- CNOT6L (105713312): CCR4-NOT transcription complex subunit 6-like isoform X1 [K12603; EC 3.1.13.4]
- CNOT1 (105714084): CCR4-NOT transcription complex subunit 1 isoform X1 [K12604]
- PAN2 (105715951): PAN2-PAN3 deadenylation complex catalytic subunit PAN2 isoform X3 [K12571; EC 3.1.13.4]
- 105716528: U8 snoRNA-decapping enzyme [K16855; EC 3.6.1.62, 3.6.1.64]
- PNLDC1 (105716540): poly(A)-specific ribonuclease PNLDC1 isoform X1 [K01148; EC 3.1.13.4]
- CNOT6 (105716733): CCR4-NOT transcription complex subunit 6 isoform X2 [K12603; EC 3.1.13.4]
- PARN (105717838): poly(A)-specific ribonuclease PARN isoform X1 [K01148; EC 3.1.13.4]
- LSM6 (105718341): U6 snRNA-associated Sm-like protein LSm6 [K12625]
- HSPD1 (105718407): 60 kDa heat shock protein, mitochondrial [K04077; EC 5.6.1.7]
- PATL1 (105718579): protein PAT1 homolog 1 isoform X2 [K12617]
- DIS3L (105718714): DIS3-like exonuclease 1 isoform X1 [K18681; EC 3.1.13.-]
- PABPC1 (105719668): polyadenylate-binding protein 1 [K13126]
- 105720006: U6 snRNA-associated Sm-like protein LSm5 [K12624]
- MTREX (105720663): exosome RNA helicase MTR4 [K12598; EC 5.6.2.6]
- EDC3 (105720881): enhancer of mRNA-decapping protein 3 [K12615]
- SKIC8 (105720932): superkiller complex protein 8 [K12602]
- EXOSC2 (105721114): exosome complex component RRP4 [K03679]
- 105721199: U6 snRNA-associated Sm-like protein LSm3 [K12622]
- 105721207: exosome complex protein LRP1 [K12592]
- PFKM (105721881): ATP-dependent 6-phosphofructokinase, muscle type [K00850; EC 2.7.1.11]
- BTG2 (105721924): protein BTG2 [K14443]
- 105722035: U6 snRNA-associated Sm-like protein LSm2 [K12621]
- ENO3 (105722831): beta-enolase isoform X2 [K01689; EC 4.2.1.11]
- DCP1A (105722923): mRNA-decapping enzyme 1A [K12610; EC 3.-.-.-]
- 105722993: chaperonin GroEL [K04077; EC 5.6.1.7]
- LSM5 (105723371): U6 snRNA-associated Sm-like protein LSm5 [K12624]
- EXOSC5 (105723388): exosome complex component RRP46 isoform X1 [K12590]
- ZCCHC7 (105724627): zinc finger CCHC domain-containing protein 7 isoform X1 [K12597]
- EXOSC3 (105724638): exosome complex component RRP40 [K03681]
- XRN2 (105724668): 5'-3' exoribonuclease 2 [K12619; EC 3.1.13.-]
- TOB1 (105724745): protein Tob1 [K14443]
- CNOT8 (105725048): CCR4-NOT transcription complex subunit 8 [K12581]
- PABPC5 (105725508): polyadenylate-binding protein 5 [K13126]
- EXOSC8 (105726218): exosome complex component RRP43 [K12586]
- CNOT4 (105726325): CCR4-NOT transcription complex subunit 4 isoform X1 [K10643; EC 2.3.2.27]
- MPHOSPH6 (105726626): M-phase phosphoprotein 6 [K12593]
- PFKP (105727206): ATP-dependent 6-phosphofructokinase, platelet type isoform X2 [K00850; EC 2.7.1.11]
- PABPC1L (105727440): polyadenylate-binding protein 1-like isoform X2 [K13126]
- 105727630: LOW QUALITY PROTEIN: polyadenylate-binding protein 1-like [K13126]
- EDC4 (105727968): enhancer of mRNA-decapping protein 4 isoform X3 [K12616]
- BTG1 (105728780): protein BTG1 [K14443]
- DCP2 (105729391): m7GpppN-mRNA hydrolase isoform X1 [K12613; EC 3.6.1.62]
- DCPS (105729427): m7GpppX diphosphatase isoform X1 [K12584; EC 3.6.1.59]
- DDX6 (105729686): probable ATP-dependent RNA helicase DDX6 [K12614; EC 5.6.2.7]
- BTG4 (105729699): protein BTG4 isoform X2 [K14443]
- EXOSC7 (105729822): exosome complex component RRP42 [K12589]
- PAN3 (105730058): PAN2-PAN3 deadenylation complex subunit PAN3 isoform X1 [K12572]
- TENT4B (105730806): terminal nucleotidyltransferase 4B isoform X1 [K03514; EC 2.7.7.19]
- ENO2 (105731166): gamma-enolase [K01689; EC 4.2.1.11]
- EXOSC9 (105731345): exosome complex component RRP45 [K03678]
- LSM3 (105731367): U6 snRNA-associated Sm-like protein LSm3 [K12622]
- EXOSC4 (105731547): exosome complex component RRP41 [K11600]
- ENO1 (105731743): alpha-enolase [K01689; EC 4.2.1.11]
- EXOSC10 (105731788): exosome complex component 10 isoform X1 [K12591; EC 3.1.13.-]
- CNOT3 (105732507): CCR4-NOT transcription complex subunit 3 isoform X1 [K12580]
- TENT4A (105733041): terminal nucleotidyltransferase 4A isoform X1 [K03514; EC 2.7.7.19]
- C1D (105733281): nuclear nucleic acid-binding protein C1D [K12592]
- LSM1 (105733519): U6 snRNA-associated Sm-like protein LSm1 [K12620]
- HSPA9 (105733550): stress-70 protein, mitochondrial [K04043]
- DCP1B (105733737): mRNA-decapping enzyme 1B [K12611; EC 3.-.-.-]
- LSM8 (105733782): LSM8 homolog, U6 small nuclear RNA associated [K12627]
- 105733946: exosome complex component RRP40 [K03681]
- TOB2 (105733980): protein Tob2 [K14443]
- PNPT1 (105734429): polyribonucleotide nucleotidyltransferase 1, mitochondrial isoform X1 [K00962; EC 2.7.7.8]
- SKIC3 (105734684): superkiller complex protein 3 [K12600]
- 110567584: U6 snRNA-associated Sm-like protein LSm2 [K12621]
- 110568733: polyadenylate-binding protein 4-like isoform X1 [K13126]
- 110568781: polyadenylate-binding protein 1-like 2 [K13126]
- 135273820: polyadenylate-binding protein 1-like isoform X1 [K13126]
- 135273821: polyadenylate-binding protein 1-like isoform X1 [K13126]
- 135275683: chaperonin GroEL [K04077; EC 5.6.1.7]
- 135277719: PAB-dependent poly(A)-specific ribonuclease subunit 3 [K12572]

Related pathways:
- mRNA surveillance pathway
